Pathway: Starch and sucrose metabolism - Ipomoea nil (Japanese morning glory)
KEGG pathway ini00500
Organism: Ipomoea nil (Japanese morning glory) (Eukaryotes > Plants > Eudicots > Morning-glory family)
The steps and any description are KEGG's general ones. This genome's genes are matched to them by orthology.
Class: Metabolism > Carbohydrate metabolism

[Glycogen biosynthesis, glucose-1P => glycogen/starch (module M00854, complete in this genome)]
(1) D-Glucose 1-phosphate => UDP-glucose. UTP + D-Glucose 1-phosphate <=> Diphosphate + UDP-glucose (R00289, EC 2.7.7.9). Catalysed by UTP--glucose-1-phosphate uridylyltransferase: 109177756, 109156038.
(2) UDP-glucose => Amylose. UDP-glucose + Amylose <=> UDP + Amylose (R00292, EC 2.4.1.242). Catalysed by granule-bound starch synthase: waxy (109157098).
(3) From the substrate of step 1: D-Glucose 1-phosphate => ADP-glucose. ATP + D-Glucose 1-phosphate <=> Diphosphate + ADP-glucose (R00948, EC 2.7.7.27). Catalysed by glucose-1-phosphate adenylyltransferase: 109161917, 109175755, 109189636, 109155915, 109152896, 109165211, 109149451, 109188391, PnD6-12 (109161420).
(4) ADP-glucose => Amylose. ADP-glucose + Amylose <=> ADP + Amylose (R02421, EC 2.4.1.21, 2.4.1.242). Catalysed by starch synthase: 109170316, 109153694, 109180534, 109193925, 109169969, 109183684, 109168482; granule-bound starch synthase: waxy.
(5) Amylose <=> Starch (R02110, EC 2.4.1.18). Catalysed by 1,4-alpha-glucan branching enzyme: 109169279, 109178180, 109182068.

[Glycogen degradation, glycogen => glucose-6P (module M00855, partly present)]
(1) Starch => D-Glucose 1-phosphate. Starch + Orthophosphate <=> Amylose + D-Glucose 1-phosphate (R02111, EC 2.4.1.1). Catalysed by glycogen phosphorylase: 109171399, 109189093, 109173764, 109161029; 4-alpha-glucanotransferase: 109172425, 109159074, 109182127.
(2) D-Glucose 1-phosphate <=> D-Glucose 6-phosphate (R08639, EC 5.4.2.2). Catalysed by phosphoglucomutase: 109156858, 109151380.

[Further reactions]
Starch => Maltodextrin. Starch + n H2O <=> (n+1) Maltodextrin (R11261, EC 3.2.1.68). Catalysed by isoamylase: 109157630, 109170583, 109182993, 109146966, 109180709.
D-Glucose => D-Glucose 6-phosphate. ATP + D-Glucose <=> ADP + D-Glucose 6-phosphate (R00299, EC 2.7.1.1). Catalysed by hexokinase: 109168472, 109153178, 109170029, 109186304, 109160363, 109190790, 109187204, 109152188.
alpha,alpha-Trehalose => D-Glucose. alpha,alpha-Trehalose + H2O <=> 2 D-Glucose (R00010, EC 3.2.1.28). Catalysed by alpha,alpha-trehalase: 109157157.
D-Glucose 6-phosphate <=> D-Fructose 6-phosphate (R00771, EC 5.3.1.9). Catalysed by glucose-6-phosphate isomerase: 109153097, 109179643.
UDP-glucose + D-Glucose 6-phosphate => alpha,alpha'-Trehalose 6-phosphate. UDP-glucose + alpha-D-Glucose 6-phosphate <=> UDP + alpha,alpha'-Trehalose 6-phosphate (R02737, EC 2.4.1.15). Catalysed by trehalose 6-phosphate synthase/phosphatase: 109171891, 109171963, 109187816, 109155927, 109156865, 109162492, 109162518, 109154828, 109177153, 109187690.
alpha,alpha'-Trehalose 6-phosphate => alpha,alpha-Trehalose. alpha,alpha'-Trehalose 6-phosphate + H2O <=> alpha,alpha-Trehalose + Orthophosphate (R02778, EC 3.1.3.12). Catalysed by trehalose 6-phosphate phosphatase: 109149157, 109151049, 109153109, 109173185, 109178436, 109170377, 109177691, 109194055, 109186771; trehalose 6-phosphate synthase/phosphatase: 109171891, 109171963, 109187816, 109155927, 109156865, 109162492, 109162518, 109154828, 109177153, 109187690.
Cellobiose => D-Glucose. Cellobiose + H2O <=> 2 D-Glucose (R00306, EC 3.2.1.21). Catalysed by beta-glucosidase: 109191292, 109161702, 109162115, 109162116, 109162117, 109188042; beta-glucosidase: 109161886, 109181906, 109159477, 109192820, 109191619, 109191638, 109191641, 109173850, 109181662, 109191663, 109191669, 109181392, 109173889, 109163575, 109193047, 109193075, 109193076; beta-glucosidase: 109163158, 109163160, 109175775, 109164899, 109150199, 109167266, 109150703, 109178354, 109167928, 109167931, 109171382, 109171383.
Cellulose => Cellodextrin. Cellulose + H2O <=> Cellulose + Cellodextrin (R11307, EC 3.2.1.4). Catalysed by endoglucanase: 109157089, 109161491, 109166002, 109149360, 109152373, 109186278, 109148554, 109186809, 109157003, 109157019, 109157021, 109165710, 109182232, 109174564, 109161073, 109147998, 109172317, 109160159, 109149259, 109152236.
Cellodextrin => Cellobiose + D-Glucose. Cellodextrin + (n-2) H2O <=> (n-2) D-Glucose + Cellobiose (R02887, EC 3.2.1.21). Catalysed by beta-glucosidase: 109191292, 109161702, 109162115, 109162116, 109162117, 109188042; beta-glucosidase: 109161886, 109181906, 109159477, 109192820, 109191619, 109191638, 109191641, 109173850, 109181662, 109191663, 109191669, 109181392, 109173889, 109163575, 109193047, 109193075, 109193076; beta-glucosidase: 109163158, 109163160, 109175775, 109164899, 109150199, 109167266, 109150703, 109178354, 109167928, 109167931, 109171382, 109171383.
Cellodextrin <=> Cellobiose (R11308, EC 3.2.1.4). Catalysed by endoglucanase: 109157089, 109161491, 109166002, 109149360, 109152373, 109186278, 109148554, 109186809, 109157003, 109157019, 109157021, 109165710, 109182232, 109174564, 109161073, 109147998, 109172317, 109160159, 109149259, 109152236.
ADP-glucose => D-Glucose 1-phosphate. ADP-glucose + H2O <=> AMP + D-Glucose 1-phosphate (R00951, EC 3.6.1.21). Catalysed by ADP-sugar diphosphatase: 109153314.
Starch <=> Dextrin + Maltose (R02112, EC 3.2.1.1, 3.2.1.2). Catalysed by alpha-amylase: 109166290, 109153080, 109182313, PnAmy1 (109167081), 109167083, 109167084, 109167086, 109153362, 109152681, 109189197; beta-amylase: 109184711, 109153222, 109161855, 109152926, 109152738, 109175858, 109164776, 109169182, 109165167, 109176473, 109187211, 109184717.
Maltose => D-Glucose. Maltose + H2O <=> 2 D-Glucose (R00028, EC 3.2.1.20). Catalysed by alpha-glucosidase: 109176839, 109176842, 109176878, 109152974.
Maltose => D-Glucose + Amylose. Amylose + n D-Glucose <=> n Maltose (R05196, EC 2.4.1.25). Catalysed by 4-alpha-glucanotransferase: 109172425, 109159074, 109182127.
Maltodextrin => Maltose. Maltodextrin + H2O <=> Maltose (R11262, EC 3.2.1.1, 3.2.1.2). Catalysed by alpha-amylase: 109166290, 109153080, 109182313, PnAmy1, 109167083, 109167084, 109167086, 109153362, 109152681, 109189197; beta-amylase: 109184711, 109153222, 109161855, 109152926, 109152738, 109175858, 109164776, 109169182, 109165167, 109176473, 109187211, 109184717.
UDP-glucose => D-Glucose 1-phosphate. UDP-glucose + H2O <=> UMP + D-Glucose 1-phosphate (R00287, EC 3.6.1.9). Catalysed by ectonucleotide pyrophosphatase/phosphodiesterase family member 1/3: 109186768.
UDP-glucose => Sucrose 6'-phosphate. UDP-glucose + D-Fructose 6-phosphate <=> UDP + Sucrose 6'-phosphate (R00766, EC 2.4.1.14). Catalysed by sucrose-phosphate synthase: 109176232, 109148848, 109178772.
Sucrose 6'-phosphate => Sucrose. Sucrose 6'-phosphate + H2O <=> Sucrose + Orthophosphate (R00805, EC 3.1.3.24). Catalysed by sucrose-6-phosphatase: 109181503.
Sucrose => D-Glucose + D-Fructose. Sucrose + H2O <=> D-Fructose + D-Glucose (R00801, EC 3.2.1.20, 3.2.1.26). Catalysed by alpha-glucosidase: 109176839, 109176842, 109176878, 109152974; beta-fructofuranosidase: 109151400, 109190232, 109186906, 109188174, 109166941, 109156908, 109156909, 109189788, 109188027, 109181771.
D-Fructose => D-Fructose 6-phosphate. ATP + D-Fructose <=> ADP + D-Fructose 6-phosphate (R00760, EC 2.7.1.1, 2.7.1.4). Catalysed by hexokinase: 109168472, 109153178, 109170029, 109186304, 109160363, 109190790, 109187204, 109152188; fructokinase: 109161801, 109168499, 109146516, 109152428.
D-Fructose + UDP-glucose => Sucrose. UDP-glucose + D-Fructose <=> UDP + Sucrose (R00806, EC 2.4.1.13). Catalysed by sucrose synthase: 109187875, 109190716, 109167470, 109172636, 109160151, 109170760, 109192510.
Sucrose 6-phosphate => D-Fructose + D-Glucose 6-phosphate. Sucrose 6-phosphate + H2O <=> D-Fructose + D-Glucose 6-phosphate (R03921, EC 3.2.1.26). Catalysed by beta-fructofuranosidase: 109151400, 109190232, 109186906, 109188174, 109166941, 109156908, 109156909, 109189788, 109188027, 109181771.
1,3-beta-D-Glucan => D-Glucose. 1,3-beta-D-Glucan + H2O <=> D-Glucose + 1,3-beta-D-Glucan (R00308, EC 3.2.1.39). Catalysed by glucan endo-1,3-beta-glucosidase 1/2/3: 109171869, 109177702, 109180346, 109167302, 109165696; glucan endo-1,3-beta-glucosidase 4: 109152299, 109157805; glucan endo-1,3-beta-glucosidase 5/6: 109186529, 109191496, 109187113.
beta-D-Glucoside => D-Glucose. beta-D-Glucoside + H2O <=> D-Glucose + ROH (R03527, EC 3.2.1.21). Catalysed by beta-glucosidase: 109191292, 109161702, 109162115, 109162116, 109162117, 109188042; beta-glucosidase: 109161886, 109181906, 109159477, 109192820, 109191619, 109191638, 109191641, 109173850, 109181662, 109191663, 109191669, 109181392, 109173889, 109163575, 109193047, 109193075, 109193076; beta-glucosidase: 109163158, 109163160, 109175775, 109164899, 109150199, 109167266, 109150703, 109178354, 109167928, 109167931, 109171382, 109171383.

[Modules complete in this genome]
Glycogen biosynthesis, glucose-1P => glycogen/starch (M00854)
